Organism: Salibaculum griseiflavum. Proteins placed by automatic annotation (unreviewed entries).

Sub-pathway: XMP from IMP
Step 1 of 1: IMP dehydrogenase (EC 1.1.1.205). Genes: guaB (DFK10_11920, A0A2V1P1I6)
  IMP + NAD(+) + H2O = XMP + NADH + H(+) [RHEA:11708]

Pathway: XMP biosynthesis via de novo pathway (purine metabolism) in Salibaculum griseiflavum.
